Organism: Lolium perenne
Source: MapMan bin assignment (PLAZA 5.0)

Genes assigned to this bin (1):
- V3.Lp_chr3_0G14056

MapMan bin: Multi-process regulation > UPR (Unfolded Protein Response) signalling > S1P/S2P-bZIP17/28 pathway > transcription factor protease (S2P)
Identifier: 27.11.2.2
Parent bin: Multi-process regulation > UPR (Unfolded Protein Response) signalling > S1P/S2P-bZIP17/28 pathway
